RNA processing > mRNA sequestration > mRNA-binding regulatory factor (RBP45/47)
Oryza alta, MapMan bin assignment (PLAZA 5.0)

Identifier: 16.8.4
Parent bin: RNA processing > mRNA sequestration

Genes assigned to this bin (18):
GWHGAZTO000737, GWHGAZTO019118, GWHGAZTO022373, GWHGAZTO025104, GWHGAZTO029821, GWHGAZTO031560, GWHGAZTO041670, GWHGAZTO044179, GWHGAZTO045583, GWHGAZTO047017, GWHGAZTO051808, GWHGAZTO070731, GWHGAZTO075127, GWHGAZTO079513, GWHGAZTO089391, GWHGAZTO091679, GWHGAZTO093811, GWHGAZTO098212
